Organism: Jiangella alkaliphila DSM 45079, genome GCF_900105925.1 (Actinomycetota); 13 of 18 orthologous groups of one pathway present.

- GlpA, Glycerol-3-phosphate dehydrogenase (COG0578; EC 1.1.5.3): BLV05_RS13225 (WP_046769727.1, 584 aa)
- GpsA, Glycerol-3-phosphate dehydrogenase (COG0240; EC 1.1.1.94): BLV05_RS27200 (WP_046771415.1, 335 aa)
- DAK1, Dihydroxyacetone kinase (COG2376; EC 2.7.1.29;EC 2.7.1.121): BLV05_RS32055 (WP_063932541.1, 331 aa), BLV05_RS32060 (WP_082155202.1, 239 aa), BLV05_RS32305 (WP_046771061.1, 330 aa), BLV05_RS32310 (WP_046771062.1, 209 aa)
- HMG1, Hydroxymethylglutaryl-CoA reductase (COG1257; EC 1.1.1.34): BLV05_RS19140 (WP_046771004.1, 422 aa)
- Idi, Isopentenyldiphosphate isomerase (COG1443; EC 5.3.3.2): BLV05_RS01415 (WP_046772859.1, 200 aa)
- LldD, Isopentenyl-diphosphate delta-isomerase (COG1304; EC 5.3.3.2): BLV05_RS07930 (WP_046767950.1, 403 aa), BLV05_RS08690 (WP_046771856.1, 392 aa), BLV05_RS25830 (WP_197683322.1, 360 aa)
- Dxr, 1-deoxy-D-xylulose 5-phosphate reductoisomerase (COG0743; EC 1.1.1.267): BLV05_RS25490 (WP_052762251.1, 401 aa)
- IspA, Geranylgeranyl pyrophosphate synthase (COG0142; EC 2.5.1.10): BLV05_RS00200 (WP_046768228.1, 330 aa), BLV05_RS19690 (WP_197683216.1, 365 aa)
- IspD, 2-C-methyl-D-erythritol 4-phosphate cytidylyltransferase (COG1211; EC 2.7.7.60): BLV05_RS08325 (WP_197683584.1, 226 aa)
- IspE, 4-diphosphocytidyl-2-C-methyl-D-erythritol 2-phosphate synthase (COG1947; EC 2.7.1.148): BLV05_RS10365 (WP_231948794.1, 296 aa)
- IspF, 2-C-methyl-D-erythritol 2,4-cyclodiphosphate synthase (COG0245; EC 4.6.1.12): BLV05_RS08330 (WP_046771198.1, 159 aa)
- IspG, 4-hydroxy-3-methylbut-2-enyl diphosphate synthase IspG/GcpE (COG0821; EC 1.17.7.1;EC 1.17.7.3): BLV05_RS25480 (WP_046767576.1, 383 aa)
- IspH, 4-Hydroxy-3-methylbut-2-enyl diphosphate reductase IspH (COG0761; EC 1.17.7.4): BLV05_RS12140 (WP_201777978.1, 323 aa)
Not found in this genome: GldA (COG0371), PksG (COG3425), ERG12 (COG1577), ERG8 (COG3890), MVD1 (COG3407)

Pathway or system: Isoprenoid biosynthesis.
